A KEGG organism pathway
Organism: Diospyros lotus (date-plum) (Eukaryotes > Plants > Eudicots > Ebony family)
Genes are placed on KEGG's reference pathway by orthology. The organism may not use every step.
Only part of this genome's gene assignments is listed here.

[Reactions]
Lactosylceramide => Globotriaosylceramide. UDP-D-galactose + Lactosylceramide <=> UDP + Globotriaosylceramide (R05960, EC 2.4.1.228). Catalysed by lactosylceramide 4-alpha-galactosyltransferase: 127787858, 127795316.
Globoside => IV4-alpha-Gal-Gb4Cer. UDP-D-galactose + Globoside <=> UDP + IV4-alpha-Gal-Gb4Cer (R11376, EC 2.4.1.228). Catalysed by lactosylceramide 4-alpha-galactosyltransferase: 127787858, 127795316.
NORint => NOR2 antigen. UDP-D-galactose + NORint <=> UDP + NOR2 antigen (R11377, EC 2.4.1.228). Catalysed by lactosylceramide 4-alpha-galactosyltransferase: 127787858, 127795316.

The pathway described above: Glycosphingolipid biosynthesis - globo and isoglobo series - Diospyros lotus (date-plum)
KEGG pathway dlt00603
Class: Metabolism > Glycan biosynthesis and metabolism
